Pathway: Pyruvate metabolism - Roseovarius phycicola
KEGG pathway rphc00620
Organism: Roseovarius phycicola (Prokaryotes > Bacteria > Alphaproteobacteria > Roseovarius)
The steps and any description are KEGG's general ones. This genome's genes are matched to them by orthology.
Only part of this genome's gene assignments is listed here.
Class: Metabolism > Carbohydrate metabolism

Pyruvate oxidation, pyruvate => acetyl-CoA (module M00307, complete in this genome):
Step 1: Pyruvate + Thiamin diphosphate => 2-(alpha-Hydroxyethyl)thiamine diphosphate. Pyruvate + Thiamin diphosphate <=> 2-(alpha-Hydroxyethyl)thiamine diphosphate + CO2 (R00014, EC 1.2.4.1). Catalysed by pyruvate dehydrogenase E1 component subunit alpha: pdhA (RZ517_08610); pyruvate dehydrogenase E1 component subunit beta: RZ517_08605.
Step 2: 2-(alpha-Hydroxyethyl)thiamine diphosphate + Enzyme N6-(lipoyl)lysine <=> [Dihydrolipoyllysine-residue acetyltransferase] S-acetyldihydrolipoyllysine + Thiamin diphosphate (R03270, EC 1.2.4.1). Catalysed by pyruvate dehydrogenase E1 component subunit alpha: pdhA; pyruvate dehydrogenase E1 component subunit beta: RZ517_08605.
Step 3: [Dihydrolipoyllysine-residue acetyltransferase] S-acetyldihydrolipoyllysine <=> Acetyl-CoA + Enzyme N6-(dihydrolipoyl)lysine. Acetyl-CoA + Enzyme N6-(dihydrolipoyl)lysine <=> CoA + [Dihydrolipoyllysine-residue acetyltransferase] S-acetyldihydrolipoyllysine (R02569, EC 2.3.1.12). Catalysed by pyruvate dehydrogenase E2 component (dihydrolipoyllysine-residue acetyltransferase): RZ517_08595.
* Alternative to steps 1-3: Pyruvate => Acetyl-CoA. Pyruvate + CoA + NAD+ <=> Acetyl-CoA + CO2 + NADH + H+ (R00209, EC 1.2.1.104). Catalysed by pyruvate dehydrogenase E1 component subunit alpha: pdhA; pyruvate dehydrogenase E1 component subunit beta: RZ517_08605; dihydrolipoyl dehydrogenase: lpdA (RZ517_01895), lpdA (RZ517_09045); pyruvate dehydrogenase E2 component (dihydrolipoyllysine-residue acetyltransferase): RZ517_08595. Alternatively: 2 Reduced ferredoxin + Acetyl-CoA + CO2 + 2 H+ <=> 2 Oxidized ferredoxin + Pyruvate + CoA (R01196, EC 1.2.7.1). Catalysed by pyruvate ferredoxin oxidoreductase alpha subunit: RZ517_07770; pyruvate ferredoxin oxidoreductase beta subunit: RZ517_07775; pyruvate ferredoxin oxidoreductase gamma subunit: RZ517_07765.
Step 4: Enzyme N6-(dihydrolipoyl)lysine <=> Enzyme N6-(lipoyl)lysine. Enzyme N6-(dihydrolipoyl)lysine + NAD+ <=> Enzyme N6-(lipoyl)lysine + NADH + H+ (R07618, EC 1.8.1.4). Catalysed by dihydrolipoyl dehydrogenase: lpdA.

CAM (Crassulacean acid metabolism), light (module M00169, complete in this genome):
Step 1: (S)-Malate <=> Pyruvate + CO2. (S)-Malate + NADP+ <=> Pyruvate + CO2 + NADPH + H+ (R00216, EC 1.1.1.40). Catalysed by malate dehydrogenase (oxaloacetate-decarboxylating)(NADP+): RZ517_14365.
Step 2: Pyruvate <=> Phosphoenolpyruvate. ATP + Pyruvate + Orthophosphate <=> AMP + Phosphoenolpyruvate + Diphosphate (R00206, EC 2.7.9.1). Catalysed by pyruvate, orthophosphate dikinase: ppdK (RZ517_07220).

Further reactions:
* Acetyl-CoA <=> Acetyl phosphate. Acetyl-CoA + Orthophosphate <=> CoA + Acetyl phosphate (R00230, EC 2.3.1.8). Catalysed by phosphate acetyltransferase: pta (RZ517_00065).
* Oxaloacetate <=> (S)-Malate. (S)-Malate + NAD+ <=> Oxaloacetate + NADH + H+ (R00342, EC 1.1.1.37). Catalysed by malate dehydrogenase: mdh (RZ517_01845).
* Phosphoenolpyruvate => Pyruvate. ATP + Pyruvate <=> ADP + Phosphoenolpyruvate (R00200, EC 2.7.1.40). Catalysed by pyruvate kinase: pyk (RZ517_03105).
* Acetate <=> Acetyl adenylate. ATP + Acetate <=> Diphosphate + Acetyl adenylate (R00316, EC 6.2.1.1). Catalysed by acetyl-CoA synthetase: acs (RZ517_07630), RZ517_12235.
* Acetyl adenylate <=> Acetyl-CoA. Acetyl adenylate + CoA <=> AMP + Acetyl-CoA (R00236, EC 6.2.1.1). Catalysed by acetyl-CoA synthetase: acs, RZ517_12235.
* Acetyl-CoA => Acetoacetyl-CoA. 2 Acetyl-CoA <=> CoA + Acetoacetyl-CoA (R00238, EC 2.3.1.9). Catalysed by acetyl-CoA C-acetyltransferase: RZ517_03580, RZ517_14320, RZ517_16215, RZ517_16785.
* Pyruvate => Oxaloacetate. ATP + Pyruvate + HCO3- <=> ADP + Orthophosphate + Oxaloacetate (R00344, EC 6.4.1.1). Catalysed by pyruvate carboxylase: pyc (RZ517_06920).
* Acetyl-CoA => Malonyl-CoA. ATP + Acetyl-CoA + HCO3- <=> ADP + Orthophosphate + Malonyl-CoA (R00742, EC 6.4.1.2). Catalysed by acetyl-CoA carboxylase carboxyl transferase subunit alpha: RZ517_17735; acetyl-CoA carboxylase carboxyl transferase subunit beta: accD (RZ517_03435); acetyl-CoA carboxylase biotin carboxyl carrier protein: accB (RZ517_12885).
* Acetyl-CoA => alpha-Isopropylmalate. alpha-Isopropylmalate + CoA <=> Acetyl-CoA + 3-Methyl-2-oxobutanoic acid + H2O (R01213, EC 2.3.3.13). Catalysed by 2-isopropylmalate synthase: cimA (RZ517_08660), RZ517_15195.
* Pyruvate <=> (R)-Lactate. (R)-Lactate + Quinone <=> Pyruvate + Hydroquinone (R11591, EC 1.1.5.12). Catalysed by D-lactate dehydrogenase (quinone): dld (RZ517_07760).
* (R)-Lactate => Pyruvate. (R)-Lactate + 2 Ferricytochrome c <=> Pyruvate + 2 Ferrocytochrome c + 2 H+ (R00197, EC 1.1.2.4). Catalysed by D-lactate dehydrogenase (cytochrome): RZ517_12355.
* (R)-Lactate <=> Pyruvate. (R)-Lactate + NAD+ <=> Pyruvate + NADH + H+ (R00704, EC 1.1.1.28). Catalysed by D-lactate dehydrogenase (quinone): dld.
* Oxaloacetate <=> Phosphoenolpyruvate. ATP + Oxaloacetate <=> ADP + Phosphoenolpyruvate + CO2 (R00341, EC 4.1.1.49). Catalysed by phosphoenolpyruvate carboxykinase (ATP): RZ517_16070.
* Phosphoenolpyruvate => Pyruvate. Nucleoside triphosphate + Pyruvate <=> NDP + Phosphoenolpyruvate (R02320, EC 2.7.1.40). Catalysed by pyruvate kinase: pyk.
* (S)-Malate <=> Fumarate. (S)-Malate <=> Fumarate + H2O (R01082, EC 4.2.1.2). Catalysed by fumarate hydratase, class II: fumC (RZ517_09565).
* Fumarate => Succinate. Quinone + Succinate <=> Hydroquinone + Fumarate (R02164, EC 1.3.5.1). Catalysed by succinate dehydrogenase iron-sulfur subunit: RZ517_05120; succinate dehydrogenase subunit D: sdhC (RZ517_05130).
* (S)-Lactate => Pyruvate. (S)-Lactate + 2 Ferricytochrome c <=> Pyruvate + 2 Ferrocytochrome c + 2 H+ (R00196, EC 1.1.2.3). Catalysed by L-lactate dehydrogenase (cytochrome): RZ517_05280, RZ517_06925.
* Acetaldehyde <=> Acetate. Acetaldehyde + NAD+ + H2O <=> Acetate + NADH + H+ (R00710, EC 1.2.1.3). Catalysed by aldehyde dehydrogenase (NAD+): RZ517_03675.
* Ethanol <=> Acetaldehyde. Ethanol + NAD+ <=> Acetaldehyde + NADH + H+ (R00754, EC 1.1.1.1). Catalysed by S-(hydroxymethyl)glutathione dehydrogenase / alcohol dehydrogenase: RZ517_17245.
* (R)-S-Lactoylglutathione => (R)-Lactate. (R)-S-Lactoylglutathione + H2O <=> Glutathione + (R)-Lactate (R01736, EC 3.1.2.6). Catalysed by hydroxyacylglutathione hydrolase: gloB (RZ517_04405).
* (R)-Lactaldehyde <=> Methylglyoxal. (R)-Lactaldehyde + NAD+ <=> Methylglyoxal + NADH + H+ (R02527, EC 1.1.1.79). Catalysed by glyoxylate/hydroxypyruvate reductase: RZ517_04255.
* (R)-S-Lactoylglutathione <=> Methylglyoxal. (R)-S-Lactoylglutathione <=> Glutathione + Methylglyoxal (R02530, EC 4.4.1.5). Catalysed by lactoylglutathione lyase: RZ517_06900, RZ517_12835.

Modules complete in this genome:
* Pyruvate oxidation, pyruvate => acetyl-CoA (M00307)
* CAM (Crassulacean acid metabolism), light (M00169)
